Organism: Micromonas pusilla CCMP1545
Source: MpusillaCyc enzyme list, placed on PMN pathways by enzyme name (computationally predicted pathway/genome database)

Steps:
1. S-adenosyl-L-methionine + (8S)-8-amino-7-oxononanoate <=> S-adenosyl-4-methylsulfanyl-2-oxobutanoate + (7R,8S)-diaminononanoate (EC 2.6.1.62)
   enzyme: 7,8-diaminopelargonic acid synthase, encoded by MICPUC2.GENEWISE1PLUS.C_90353
2. (7R,8S)-diaminononanoate + CO2 + ATP => dethiobiotin + phosphate + ADP + 3 H+ (EC 6.3.3.3)
   enzyme: dethiobiotin synthetase, encoded by MICPUC2.GENEWISE1PLUS.C_90353
3. 2 S-adenosyl-L-methionine + a sulfurated [sulfur carrier] + dethiobiotin + 2 reduced [2Fe-2S] ferredoxin => an unsulfurated [sulfur carrier] + biotin + 2 5'-deoxyadenosine + 2 L-methionine + 2 oxidized [2Fe-2S] ferredoxin (EC 2.8.1.6)
   enzyme: biotin synthase, encoded by MICPUC2.PM.C_SCAFFOLD_6000043, MICPUC2.E_GW1.18.104.1, E_GW1.14.536.1

Genes (4): MICPUC2.GENEWISE1PLUS.C_90353, MICPUC2.PM.C_SCAFFOLD_6000043, MICPUC2.E_GW1.18.104.1, E_GW1.14.536.1

This is the pathway biotin biosynthesis from 8-amino-7-oxononanoate I

Identifier: PWY0-1507
Synonyms: biotin biosynthesis from 7-keto-8-aminopelargonate
Pathway class: Biotin Biosynthesis
Linked pathways: (8S)-8-amino-7-oxononanoate -> 8-amino-7-oxononanoate biosynthesis I; (8S)-8-amino-7-oxononanoate -> 8-amino-7-oxononanoate biosynthesis I
Evidence in the reference record: experimental

Summary (from the reference record of this pathway):
General information: biotin is a water soluble, heterocyclic cofactor for a small number of enzymes that facilitate the transfer of CO2 during carboxylation, decarboxylation and transcarboxylation reactions involved in fatty acid and carbohydrate metabolism [PMID 11706201, 15012185]. The biotin-requiring enzymes identified so far (including acetyl-CoA carboxylase, CPLX-6021, propionyl-CoA carboxylase, and pyruvate carboxylase) play essential roles in cell metabolism [PMID 8676868]. Biotin may also have functions in metabolism other than its mere catalytic role as an enzyme cofactor. It has been shown that biotin also carries out non-catalytic functions in the expression of methylcrotonyl-CoA carboxylase in Arabidopsis biotin-auxotroph mutants, by modulating and regulating gene expression [PMID 12644697]. Biotin biosynthesis is found in plants, bacteria (see BIOTIN-SYNTHESIS-PWY) and certain fungi. Although animals and most fungi cannot synthesize their own biotin, a daily intake is required for normal growth and development [PMID 11322938]. The biotin biosynthetic pathway has been explored in detail in bacteria (BIOTIN-SYNTHESIS-PWY). The ongoing success in sequencing whole genomes from other organisms has provided evidence that the general steps in bacterial biotin synthesis are conserved in plants [PMID 11322938]. About this pathway: The biotin pathway has been investigated using biotin-auxotroph mutants of bacteria and Arabidopsis thaliana. In Arabidopsis it could be shown that two enzymes correspond to certain mutations bio1 which has been shown to encode the biotin biosynthetic enzyme 7, 8-diaminopelargonic acid aminotransferase [PMID 8676868] and bio2 which encodes for the biotin synthase [PMID 8680961]. Biotin synthase is regarded as a key enzyme of the pathway. Despite of extensive studies the catalytic mechanism of this last step remains enigmatic and all the components involved in the reaction are not known yet. The reaction involves the insertion of a sulfur atom between the C 6 and C 9 of the imidazolidone ring of dethiobiotin and requires S-adenosyl-methionine (AdoMet) and a physiological reduction system to assemble the thiophene ring of biotin [PMID 0009501126]. During the reaction a radical species is generated by the reductive cleavage of AdoMet to introduce sulfur into dethiobiotin [PMID 11322938, 12714594]. The source of the sulfur in plants is not yet established but it has been proposed that biotin synthase itself may act as immediate sulfur donor hence proposing that biotin synthase is a reactant as well as a catalyst [PMID 9920791]. However, the biotin synthase activity could be clearly demonstrated in Arabidopsis utilizing the synthase and accessory proteins from E. coli [PMID 11706201]. It has been shown that mitochondrial components are necessary for the function of the enzyme, acting similar to the flavodoxin reduction system found in E. coli. The mitochondrial components identified were adrenodoxin, adrenodoxin reductase and cystein desulfurase (Nfs1) which proved to be essential for the plant biotin synthase reaction and accommodates the cellular location of the enzyme [PMID 12714594]. While the plant pathway is very similar to the bacterial one, a stable intermediate (9-mercaptodethiobiotin) was identified from cell cultures of lavender which differs from the pathway found in bacterial cells [PMID 8223585]. This compound is involved in the last step in biotin biosynthesis. The reaction, catalyzed by biotin synthase, is very complex and not yet fully understood. Furthermore, biotin synthase is the only enzyme of the pathway which has been investigated in plants on the molecular level [PMID 8680961, 9428635, 11706201, 12714594]. The enzyme catalyzing the first committed step of the biotin biosynthesis, i.e. 8-amino-7-oxononanoate synthase (AtbioF) is localised in the cytosol and not in the mitochondrium as is the last enzyme of the pathway biotin synthase. That strongly indicates that this pathway is compartimentalized which is also in contrast to the bacterial variant [PMID 16299174]. This complex spatial organization of biotin metabolism is comparable to the tetrahydrofolate biosynthesis (tetrahydrofolate biosynthesis II), another vitamin synthesized only by plants and microorganisms.
